Organism: Physcomitrium patens
Source: MapMan bin assignment (MapMan store resource 542)

Genes assigned to this bin (2):
- pp3c12_10590v3.1
- pp3c12_10640v3.1

MapMan bin: Carbohydrate metabolism > sucrose metabolism > triose-phosphate translocation > triose phosphate:phosphate translocator
Identifier: 3.1.1.1
Parent bin: Carbohydrate metabolism > sucrose metabolism > triose-phosphate translocation
